Organism: Solanum tuberosum
Source: MapMan bin assignment (PLAZA 5.0)

Genes assigned to this bin (3):
- LOC102591658 (60S ribosomal protein L13-1-like)
- LOC102589955 (60S ribosomal protein L13-1-like)
- RPL13 (ribosomal protein L13)

MapMan bin: Protein biosynthesis > ribosome biogenesis > large ribosomal subunit (LSU) > LSU proteome > component RPL13
Identifier: 17.1.2.1.13
Parent bin: Protein biosynthesis > ribosome biogenesis > large ribosomal subunit (LSU) > LSU proteome
